# Chlorocyclohexane and chlorobenzene degradation - Gluconobacter frateurii
KEGG pathway gfa00361
Organism: Gluconobacter frateurii (Prokaryotes > Bacteria > Alphaproteobacteria > Gluconobacter)
Genes are placed on KEGG's reference pathway by orthology. The organism may not use every step.
Class: Metabolism > Xenobiotics biodegradation and metabolism

Reactions:
- 2,5-Dichloro-carboxymethylenebut-2-en-4-olide => 2,5-Dichloro-4-oxohex-2-enedioate. 2,5-Dichloro-carboxymethylenebut-2-en-4-olide + H2O <=> 2,5-Dichloro-4-oxohex-2-enedioate (R06835, EC 3.1.1.45). Catalysed by carboxymethylenebutenolidase: MKW11_04570, MKW11_09865.
- Chloroacetic acid => Glycolate. Chloroacetic acid + H2O <=> Glycolate + Hydrochloric acid (R05287, EC 3.8.1.2). Catalysed by 2-haloacid dehalogenase: MKW11_12800.
- cis-2-Chloro-4-carboxymethylenebut-2-en-1,4-olide => 2-Chloromaleylacetate. cis-2-Chloro-4-carboxymethylenebut-2-en-1,4-olide + H2O <=> 2-Chloromaleylacetate (R05511, EC 3.1.1.45). Catalysed by carboxymethylenebutenolidase: MKW11_04570, MKW11_09865.
- trans-4-Carboxymethylenebut-2-en-4-olide => 2-Maleylacetate. trans-4-Carboxymethylenebut-2-en-4-olide + H2O <=> 2-Maleylacetate (R06838, EC 3.1.1.45). Catalysed by carboxymethylenebutenolidase: MKW11_04570, MKW11_09865.
- cis-4-Carboxymethylenebut-2-en-4-olide => 2-Maleylacetate. cis-4-Carboxymethylenebut-2-en-4-olide + H2O <=> 2-Maleylacetate (R03893, EC 3.1.1.45). Catalysed by carboxymethylenebutenolidase: MKW11_04570, MKW11_09865.
- Protoanemonin => cis-Acetylacrylate. Protoanemonin + H2O <=> cis-Acetylacrylate (R05510, EC 3.1.1.45). Catalysed by carboxymethylenebutenolidase: MKW11_04570, MKW11_09865.
- 2,3,5-Trichlorodienelactone => 2,3,5-Trichloromaleylacetate. 2,3,5-Trichlorodienelactone + H2O <=> 2,3,5-Trichloromaleylacetate (R09136, EC 3.1.1.45). Catalysed by carboxymethylenebutenolidase: MKW11_04570, MKW11_09865.
